Gut microbiome atlas model msp_1179: Reactions with no subsystem (part 1 of 2)
Organism: unclassified Clostridiales 2 (metagenomic species pangenome msp_1179)
396 reactions.

1. Triphosphate phosphohydrolase (rxn00106), EC 3.6.1.25, 3.6.1.1
   Phosphate + PPi -> H2O + Triphosphate  (cytosol)

2. adenylate kinase (Inorganic triphosphate) (rxn10052), EC 2.7.4.3
   AMP + H+ + Triphosphate <-> ADP + PPi  (cytosol)

3. Adenosine 3',5'-bisphosphate 3'(2')-phosphohydrolase (rxn00137), EC 3.1.3.7
   H2O + Adenosine 3-5-bisphosphate -> Phosphate + AMP + H+  (cytosol)

4. S-Adenosyl-L-homocysteine aminohydrolase (rxn00142), EC 3.5.4.28
   NH3 + S-Inosyl-L-homocysteine -> H2O + S-Adenosyl-homocysteine + H+  (cytosol)

5. uroporphyrinogen methyltransferase (rxn09557), EC 2.1.1.107
   2 S-Adenosyl-L-methionine + UroporphyrinogenIII <-> 2 S-Adenosyl-homocysteine + 4 H+ + Sirohydrochlorin  (cytosol)

6. sirohydrochlorin ferrochelatase (rxn12221)
   Fe2+ + Sirohydrochlorin <-> 2 H+ + Siroheme  (cytosol)

7. Biomass_Bacteria
   54.613 H2O + 59.98 ATP + 0.001787 NAD + 4.5e-05 NADH + 0.000335 NADPH + 0.000112 NADP + 0.000168 CoA + 0.01128 NH3 + 0.000223 FAD + 0.000223 Pyridoxal phosphate + 0.000223 S-Adenosyl-L-methionine + 0.000279 Acetyl-CoA + 0.2557 L-Glutamate + 0.000223 Heme + 0.003008 Mn2+ + 0.5953 Glycine + 0.003008 Zn2+ + 0.4991 L-Alanine + 0.2091 GTP + 0.3334 L-Lysine + 0.2342 L-Aspartate + 0.000223 GSH + 0.00376 Sulfate + 0.2874 L-Arginine + 0.1298 CTP + 0.2557 L-Glutamine + 0.2097 L-Serine + 0.000223 TPP + 0.003008 Cu2+ + 0.1493 L-Methionine + 0.1401 UTP + 0.004512 Ca2+ + 0.05523 L-Tryptophan + 0.18 L-Phenylalanine + 0.134 L-Tyrosine + 3.1e-05 Malonyl-CoA + 9.8e-05 Succinyl-CoA + 0.08899 L-Cysteine + 0.000223 Tetrahydrofolate + 0.004512 Cl- + 0.4378 L-Leucine + 0.02481 dATP + 0.03327 Putrescine + 0.0921 L-Histidine + 0.000223 5-10-Methylenetetrahydrofolate + 0.2148 L-Proline + 0.2342 L-Asparagine + 0.003008 Co2+ + 0.4119 L-Valine + 0.2465 L-Threonine + 0.000223 10-Formyltetrahydrofolate + 0.000223 Chorismate + 0.000223 Riboflavin + 0.02561 dGTP + 0.007519 Mg + 0.006744 Spermidine + 0.2823 L-Isoleucine + 0.000223 5-Methyltetrahydrofolate + 0.02561 dCTP + 0.02481 TTP + 0.000223 Siroheme + 5.5e-05 Bactoprenyl diphosphate + 0.006767 Fe2+ + 0.006767 fe3 + 0.001345 two linked disacharide tripeptide murein units (uncrosslinked, middle of chain) + 0.000605 two disacharide linked murein units, tripeptide crosslinked tetrapeptide (A2pm->D-ala) (middle of chain) + 0.005381 two linked disacharide tetrapeptide murein units (uncrosslinked, middle of chain) + 0.005448 two disacharide linked murein units, tetrapeptide corsslinked tetrapeptide (A2pm->D-ala) (middle of chain) + 0.000673 three disacharide linked murein units (tetrapeptide crosslinked tetrapeptide (A2pm->D-ala) & tetrapeptide corsslinked tetrapeptide (A2pm->D-ala)) (middle of chain) -> 59.81 ADP + 58.8062 Phosphate + 0.7498 PPi + 59.81 H+ + Biomass  (cytosol)

8. D-Mannose-6-phosphate ketol-isomerase (rxn00559), EC 5.3.1.8
   D-mannose-6-phosphate <-> D-fructose-6-phosphate  (cytosol)

9. Pyrophosphate:D-fructose-6-phosphate 1-phosphotransferase (rxn00551), EC 2.7.1.90
   PPi + D-fructose-6-phosphate -> Phosphate + H+ + D-fructose-1,6-bisphosphate  (cytosol)

10. CTP:D-fructose-6-phosphate 1-phosphotransferase (rxn00554), EC 2.7.1.11
   CTP + D-fructose-6-phosphate -> CDP + D-fructose-1,6-bisphosphate  (cytosol)

11. CTP:pyruvate O2-phosphotransferase (rxn00411), EC 2.7.1.40
   Phosphoenolpyruvate + CDP -> Pyruvate + CTP  (cytosol)

12. pyruvate:[dihydrolipoyllysine-residue (rxn01242), EC 1.2.4.1
   Pyruvate + H+ + Lipoamide -> CO2 + S-Acetyldihydrolipoamide  (cytosol)

13. rxn05938, EC 1.2.7.1
   CoA + Pyruvate + Oxidizedferredoxin -> CO2 + Acetyl-CoA + H+ + Reducedferredoxin  (cytosol)

14. Acetyl-CoA:maltose O-acetyltransferase (rxn01133), EC 2.3.1.79
   Acetyl-CoA + Maltose -> CoA + Acetyl-maltose  (cytosol)

15. KAS8 (rxn05291), EC 2.3.1.41
   14 NADPH + Acetyl-CoA + 20 H+ + 7 Malonyl-CoA -> 6 H2O + 14 NADP + 8 CoA + 7 CO2 + Palmitate  (cytosol)

16. b-ketoacyl synthetase (n-C14:0) (rxn05744), EC 2.3.1.41
   12 NADPH + Acetyl-CoA + 17 H+ + 6 Malonyl-CoA -> 5 H2O + 12 NADP + 7 CoA + 6 CO2 + Myristic acid  (cytosol)

17. Acyl-CoA:beta-D-galactoside 6-acetyltransferase (rxn06190), EC 2.3.1.18
   Acetyl-CoA + beta-D-Galactoside -> CoA + 6-Acetyl-beta-D-galactoside  (cytosol)

18. Acetyl-CoA:carbon-dioxide ligase (ADP-forming) (rxn06673), EC 6.4.1.2
   Acetyl-CoA + Carboxybiotin-carboxyl-carrier protein -> Malonyl-CoA + Holo-[carboxylase]  (cytosol)

19. KAS1 (rxn05274), EC 2.3.1.41
   10 NADPH + 14 H+ + 5 Malonyl-CoA + Isobutyryl-CoA -> 4 H2O + 10 NADP + 6 CoA + 5 CO2 + fa1  (cytosol)

20. FACOAL140(ISO) (rxn05247), EC 6.2.1.3
   ATP + CoA + H+ + fa1 -> PPi + AMP + fa1coa  (cytosol)

21. G3POA_BS (rxn05269), EC 2.3.1.15
   Glycerol-3-phosphate + 0.1 Palmitoyl-CoA + 0.03 strcoa + 0.03 Myristoyl-CoA + 0.07 fa11coa + 0.17 fa12coa + 0.01 fa1coa + 0.2 fa3coa + 0.34 fa4coa + 0.05 fa6coa <-> CoA + 0.01 1ag3p_BS  (cytosol)

22. glycerol-3-phosphate O-acyltransferase (rxn10410), EC 2.3.1.15
   Glycerol-3-phosphate + 0.1 Palmitoyl-CoA + 0.03 strcoa + 0.03 Myristoyl-CoA + 0.07 Iso-C17:0 CoA + 0.17 Anteiso-C17:0 CoA + 0.01 Iso-C14:0 CoA + 0.2 Iso-C15:0 CoA + 0.34 Anteiso-C15:0 CoA + 0.05 Iso-C16:0 CoA <-> CoA + 0.01 1ag3p_BS  (cytosol)

23. isotetradecanoyl-glycerol-3-phosphate O-acyltransferase (rxn10207), EC 2.3.1.15
   Glycerol-3-phosphate + fa1coa -> CoA + 1-isotetradecanoyl-sn-glycerol 3-phosphate  (cytosol)

24. isotetradecanoyl-1-acylglycerol-3-phosphate O-acyltransferase (rxn10216), EC 2.3.1.51
   fa1coa + 1-isotetradecanoyl-sn-glycerol 3-phosphate -> CoA + 1,2-diisotetradecanoyl-sn-glycerol 3-phosphate  (cytosol)

25. isotetradecanoyl-phosphatidate cytidylyltransferase (rxn10222), EC 2.7.7.41
   CTP + 1,2-diisotetradecanoyl-sn-glycerol 3-phosphate <-> PPi + CDP-1,2-diisotetradecanoylglycerol  (cytosol)

26. isotetradecanoyl-CDPdiacylglycerol:sn-glycerol-3-phosphate 3-phosphatidyltransferase (rxn10261), EC 2.7.8.5
   Glycerol-3-phosphate + CDP-1,2-diisotetradecanoylglycerol -> CMP + Diisotetradecanoylphosphatidylglycerophosphate  (cytosol)

27. fatty-acid--CoA ligase (Iso-C14:0) (rxn10404), EC 6.2.1.3
   ATP + CoA + H+ + fa1 -> PPi + AMP + Iso-C14:0 CoA  (cytosol)

28. KAS11 (rxn05275), EC 2.3.1.41
   12 NADPH + 17 H+ + 6 Malonyl-CoA + Isovaleryl-CoA -> 5 H2O + 12 NADP + 7 CoA + 6 CO2 + fa11  (cytosol)

29. FACOAL170(ISO) (rxn05252), EC 6.2.1.3
   ATP + CoA + H+ + fa11 -> PPi + AMP + fa11coa  (cytosol)

30. isoheptadecanoyl-glycerol-3-phosphate O-acyltransferase (rxn10205), EC 2.3.1.15
   Glycerol-3-phosphate + fa11coa -> CoA + 1-isoheptadecanoyl-sn-glycerol 3-phosphate  (cytosol)

31. isoheptadecanoyl-1-acylglycerol-3-phosphate O-acyltransferase (rxn10214), EC 2.3.1.51
   fa11coa + 1-isoheptadecanoyl-sn-glycerol 3-phosphate -> CoA + 1,2-diisoheptadecanoyl-sn-glycerol 3-phosphate  (cytosol)

32. isoheptadecanoyl-phosphatidate cytidylyltransferase (rxn10220), EC 2.7.7.41
   CTP + 1,2-diisoheptadecanoyl-sn-glycerol 3-phosphate <-> PPi + CDP-1,2-diisoheptadecanoylglycerol  (cytosol)

33. isoheptadecanoyl-CDPdiacylglycerol:sn-glycerol-3-phosphate 3-phosphatidyltransferase (rxn10259), EC 2.7.8.5
   Glycerol-3-phosphate + CDP-1,2-diisoheptadecanoylglycerol -> CMP + Diisoheptadecanoylphosphatidylglycerophosphate  (cytosol)

34. fatty-acid--CoA ligase (Iso-C17:0) (rxn10409), EC 6.2.1.3
   ATP + CoA + H+ + fa11 -> PPi + AMP + Iso-C17:0 CoA  (cytosol)

35. KAS12 (rxn05276), EC 2.3.1.41
   12 NADPH + 17 H+ + 6 Malonyl-CoA + 2-Methylbutyryl-CoA -> 5 H2O + 12 NADP + 7 CoA + 6 CO2 + fa12  (cytosol)

36. FACOAL170(anteiso) (rxn05251), EC 6.2.1.3
   ATP + CoA + H+ + fa12 -> PPi + AMP + fa12coa  (cytosol)

37. anteisoheptadecanoyl-glycerol-3-phosphate O-acyltransferase (rxn10206), EC 2.3.1.15
   Glycerol-3-phosphate + fa12coa -> CoA + 1-anteisoheptadecanoyl-sn-glycerol 3-phosphate  (cytosol)

38. anteisoheptadecanoyl-1-acylglycerol-3-phosphate O-acyltransferase (rxn10215), EC 2.3.1.51
   fa12coa + 1-anteisoheptadecanoyl-sn-glycerol 3-phosphate -> CoA + 1,2-dianteisoheptadecanoyl-sn-glycerol 3-phosphate  (cytosol)

39. anteisoheptadecanoyl-phosphatidate cytidylyltransferase (rxn10221), EC 2.7.7.41
   CTP + 1,2-dianteisoheptadecanoyl-sn-glycerol 3-phosphate <-> PPi + CDP-1,2-dianteisoheptadecanoylglycerol  (cytosol)

40. anteisoheptadecanoyl-CDPdiacylglycerol:sn-glycerol-3-phosphate 3-phosphatidyltransferase (rxn10260), EC 2.7.8.5
   Glycerol-3-phosphate + CDP-1,2-dianteisoheptadecanoylglycerol -> CMP + Dianteisoheptadecanoylphosphatidylglycerophosphate  (cytosol)

41. fatty-acid--CoA ligase (anteiso-C17:0) (rxn10408), EC 6.2.1.3
   ATP + CoA + H+ + fa12 -> PPi + AMP + Anteiso-C17:0 CoA  (cytosol)

42. KAS3 (rxn05278), EC 2.3.1.41
   10 NADPH + 14 H+ + 5 Malonyl-CoA + Isovaleryl-CoA -> 4 H2O + 10 NADP + 6 CoA + 5 CO2 + fa3  (cytosol)

43. FACOAL150(ISO) (rxn05249), EC 6.2.1.3
   ATP + CoA + H+ + fa3 -> PPi + AMP + fa3coa  (cytosol)

44. isopentadecanoyl-glycerol-3-phosphate O-acyltransferase (rxn10208), EC 2.3.1.15
   Glycerol-3-phosphate + fa3coa -> CoA + 1-isopentadecanoyl-sn-glycerol 3-phosphate  (cytosol)

45. isopentadecanoyl-1-acylglycerol-3-phosphate O-acyltransferase (rxn10217), EC 2.3.1.51
   fa3coa + 1-isopentadecanoyl-sn-glycerol 3-phosphate -> CoA + 1,2-diisopentadecanoyl-sn-glycerol 3-phosphate  (cytosol)

46. isopentadecanoyl-phosphatidate cytidylyltransferase (rxn10223), EC 2.7.7.41
   CTP + 1,2-diisopentadecanoyl-sn-glycerol 3-phosphate <-> PPi + CDP-1,2-diisopentadecanoylglycerol  (cytosol)

47. isopentadecanoyl-CDPdiacylglycerol:sn-glycerol-3-phosphate 3-phosphatidyltransferase (rxn10262), EC 2.7.8.5
   Glycerol-3-phosphate + CDP-1,2-diisopentadecanoylglycerol -> CMP + Diisopentadecanoylphosphatidylglycerophosphate  (cytosol)

48. fatty-acid--CoA ligase (Iso-C15:0) (rxn10406), EC 6.2.1.3
   ATP + CoA + H+ + fa3 -> PPi + AMP + Iso-C15:0 CoA  (cytosol)

49. KAS4 (rxn05279), EC 2.3.1.41
   10 NADPH + 14 H+ + 5 Malonyl-CoA + 2-Methylbutyryl-CoA -> 4 H2O + 10 NADP + 6 CoA + 5 CO2 + fa4  (cytosol)

50. FACOAL150(anteiso) (rxn05248), EC 6.2.1.3
   ATP + CoA + H+ + fa4 -> PPi + AMP + fa4coa  (cytosol)

51. anteisopentadecanoyl-glycerol-3-phosphate O-acyltransferase (rxn10209), EC 2.3.1.15
   Glycerol-3-phosphate + fa4coa -> CoA + 1-anteisopentadecanoyl-sn-glycerol 3-phosphate  (cytosol)

52. anteisopentadecanoyl-1-acylglycerol-3-phosphate O-acyltransferase (rxn10218), EC 2.3.1.51
   fa4coa + 1-anteisopentadecanoyl-sn-glycerol 3-phosphate -> CoA + 1,2-dianteisopentadecanoyl-sn-glycerol 3-phosphate  (cytosol)

53. anteisopentadecanoyl-phosphatidate cytidylyltransferase (rxn10224), EC 2.7.7.41
   CTP + 1,2-dianteisopentadecanoyl-sn-glycerol 3-phosphate <-> PPi + CDP-1,2-dianteisopentadecanoylglycerol  (cytosol)

54. anteisopentadecanoyl-CDPdiacylglycerol:sn-glycerol-3-phosphate 3-phosphatidyltransferase (rxn10263), EC 2.7.8.5
   Glycerol-3-phosphate + CDP-1,2-dianteisopentadecanoylglycerol -> CMP + Dianteisopentadecanoylphosphatidylglycerophosphate  (cytosol)

55. fatty-acid--CoA ligase (anteiso-C15:0) (rxn10405), EC 6.2.1.3
   ATP + CoA + H+ + fa4 -> PPi + AMP + Anteiso-C15:0 CoA  (cytosol)

56. KAS6 (rxn05280), EC 2.3.1.41
   12 NADPH + 17 H+ + 6 Malonyl-CoA + Isobutyryl-CoA -> 5 H2O + 12 NADP + 7 CoA + 6 CO2 + fa6  (cytosol)

57. FACOAL160(ISO) (rxn05250), EC 6.2.1.3
   ATP + CoA + H+ + fa6 -> PPi + AMP + fa6coa  (cytosol)

58. isohexadecanoyl-glycerol-3-phosphate O-acyltransferase (rxn10210), EC 2.3.1.15
   Glycerol-3-phosphate + fa6coa -> CoA + 1-isohexadecanoyl-sn-glycerol 3-phosphate  (cytosol)

59. isohexadecanoyl-1-acylglycerol-3-phosphate O-acyltransferase (rxn10219), EC 2.3.1.51
   fa6coa + 1-isohexadecanoyl-sn-glycerol 3-phosphate -> CoA + 1,2-diisohexadecanoyl-sn-glycerol 3-phosphate  (cytosol)

60. isohexadecanoyl-phosphatidate cytidylyltransferase (rxn10225), EC 2.7.7.41
   CTP + 1,2-diisohexadecanoyl-sn-glycerol 3-phosphate <-> PPi + CDP-1,2-diisohexadecanoylglycerol  (cytosol)

61. isohexadecanoyl-CDPdiacylglycerol:sn-glycerol-3-phosphate 3-phosphatidyltransferase (rxn10264), EC 2.7.8.5
   Glycerol-3-phosphate + CDP-1,2-diisohexadecanoylglycerol -> CMP + Diisohexadecanoylphosphatidylglycerophosphate  (cytosol)

62. fatty-acid--CoA ligase (Iso-C16:0) (rxn10407), EC 6.2.1.3
   ATP + CoA + H+ + fa6 -> PPi + AMP + Iso-C16:0 CoA  (cytosol)

63. b-ketoacyl synthetase (Anteiso-C17:1) (rxn10026), EC 2.3.1.41
   11 NADPH + 16 H+ + 6 Malonyl-CoA + 2-Methylbutyryl-CoA <-> 5 H2O + 11 NADP + 7 CoA + 6 CO2 + Fatty acid (Anteiso-C17:1)  (cytosol)

64. fatty-acid--CoA ligase (anteiso-C17:1) (rxn10020), EC 6.2.1.3
   ATP + CoA + Fatty acid (Anteiso-C17:1) -> PPi + AMP + Anteiso-C17:1 CoA  (cytosol)

65. b-ketoacyl synthetase (n-C18:0) (rxn10029), EC 2.3.1.41
   16 NADPH + Acetyl-CoA + 23 H+ + 8 Malonyl-CoA -> 7 H2O + 16 NADP + 9 CoA + 8 CO2 + ocdca  (cytosol)

66. fatty-acid-CoA ligase (octadecanoate transport via vectoral Co-A coupling) (rxn08454), EC 6.2.1.3
   ATP + CoA + H+ + ocdca -> PPi + AMP + strcoa  (cytosol)

67. stearoyl-1-acylglycerol-3-phosphate O-acyltransferase (rxn10213), EC 2.3.1.51
   strcoa + 1-octadecanoyl-sn-glycerol 3-phosphate -> CoA + 1,2-dioctadecanoyl-sn-glycerol 3-phosphate  (cytosol)

68. CDP-diacylglycerol synthetase (n-C18:0) (rxn08311), EC 2.7.7.41
   CTP + 1,2-dioctadecanoyl-sn-glycerol 3-phosphate <-> PPi + CDP-1,2-dioctadecanoylglycerol  (cytosol)

69. Phosphatidylglycerol synthase (n-C18:0) (rxn09113), EC 2.7.8.5
   Glycerol-3-phosphate + CDP-1,2-dioctadecanoylglycerol <-> CMP + Phosphatidylglycerophosphate dioctadecanoyl  (cytosol)

70. b-ketoacyl synthetase (n-C18:1) (rxn10030), EC 2.3.1.41
   15 NADPH + Acetyl-CoA + 22 H+ + 8 Malonyl-CoA -> 7 H2O + 15 NADP + 9 CoA + 8 CO2 + octadecenoate  (cytosol)

71. fatty-acid-CoA ligase (octadecenoate transport via vectoral Co-A coupling) (rxn08455), EC 6.2.1.3
   ATP + CoA + H+ + octadecenoate -> PPi + AMP + Octadecenoyl-CoA  (cytosol)

72. b-ketoacyl synthetase (Iso-C16:1) (rxn10034), EC 2.3.1.41
   11 NADPH + 16 H+ + 6 Malonyl-CoA + Isobutyryl-CoA <-> 5 H2O + 11 NADP + 7 CoA + 6 CO2 + Fatty acid (Iso-C16:1)  (cytosol)

73. fatty-acid--CoA ligase (Iso-C16:1) (rxn10019), EC 6.2.1.3
   ATP + CoA + Fatty acid (Iso-C16:1) -> PPi + AMP + Iso-C16:1 CoA  (cytosol)

74. b-ketoacyl synthetase (n-C16:1) (rxn10036), EC 2.3.1.41
   13 NADPH + Acetyl-CoA + 19 H+ + 7 Malonyl-CoA -> 6 H2O + 13 NADP + 8 CoA + 7 CO2 + hexadecenoate  (cytosol)

75. fatty-acid-CoA ligase (hexadecenoate transport via vectoral Co-A coupling) (rxn08453), EC 6.2.1.3
   ATP + CoA + H+ + hexadecenoate -> PPi + AMP + Hexadecenoyl-CoA  (cytosol)

76. b-ketoacyl synthetase (Iso-C17:1) (rxn10038), EC 2.3.1.41
   11 NADPH + 16 H+ + 6 Malonyl-CoA + Isovaleryl-CoA <-> 5 H2O + 11 NADP + 7 CoA + 6 CO2 + Fatty acid (Iso-C17:1)  (cytosol)

77. fatty-acid--CoA ligase (Iso-C17:1) (rxn10021), EC 6.2.1.3
   ATP + CoA + Fatty acid (Iso-C17:1) -> PPi + AMP + Iso-C17:1 CoA  (cytosol)

78. biotin-carboxyl-carrier-protein:carbon-dioxide ligase (ADP-forming) (rxn06672), EC 6.3.4.14
   ATP + H2CO3 + Holo-[carboxylase] <-> ADP + Phosphate + H+ + Carboxybiotin-carboxyl-carrier protein  (cytosol)

79. D-glucose O-acetyltransferase (rxn08607), EC 2.3.1.79
   Acetyl-CoA + D-Glucose -> CoA + 6-Acetyl-D-glucose  (cytosol)

80. Spermidine acetyltransferase (N8) (rxn09265), EC 2.3.1.57
   Acetyl-CoA + Spermidine -> CoA + H+ + N8-Acetylspermidine  (cytosol)

81. Spermidine acetyltransferase (spermine) (rxn09949), EC 2.3.1.57
   2 Acetyl-CoA + Spermine -> 2 CoA + 2 H+ + N1,N12-Diacetylspermine  (cytosol)

82. Acetyl-CoA:histone acetyltransferase (rxn11984), EC 2.3.1.48
   Acetyl-CoA + Histone-L-lysine -> CoA + Acetylhistone  (cytosol)

83. 2-oxoglutarate synthase (rev) (rxn05939), EC 1.2.7.3
   CO2 + H+ + Succinyl-CoA + Reducedferredoxin <-> CoA + 2-Oxoglutarate + Oxidizedferredoxin  (cytosol)

84. 4-Hydroxy-L-glutamate:2-oxoglutarate aminotransferase (rxn02339), EC 2.6.1.23, 2.6.1.1
   2-Oxoglutarate + 4-Hydroxy-L-glutamate <-> L-Glutamate + 4-Hydroxy-2-oxoglutarate  (cytosol)

85. 10-Formyltetrahydrofolate:L-glutamate ligase (ADP-forming) (rxn01210), EC 6.3.2.12, 6.3.2.17
   ATP + L-Glutamate + 10-Formyltetrahydrofolate -> ADP + Phosphate + H+ + 10-Formyl-THF-L-glutamate  (cytosol)

86. 10-Formyltetrahydrofolyl L-glutamate:L-glutamate gamma-ligase (rxn06882), EC 6.3.2.17
   ATP + L-Glutamate + 10-Formyl-THF-L-glutamate -> ADP + Phosphate + H+ + 10-Formyl-THF-polyglutamate  (cytosol)

87. rxn11732, EC 1.1.1.95
   NADH + 2-Oxoglutarate + H+ -> NAD + 2-Hydroxyglutarate  (cytosol)

88. 2-oxobutanoate:ferredoxin 2-oxidoreductase (CoA-propionylating) (rxn05940), EC 1.2.7.1, 1.2.7.2
   CoA + 2-Oxobutyrate + Oxidizedferredoxin <-> CO2 + H+ + Propionyl-CoA + Reducedferredoxin  (cytosol)

89. PDH2 (rxn10951), EC 1.2.7.1
   CoA + Pyruvate + FMN + H+ -> CO2 + Acetyl-CoA + FMNH2  (cytosol)

90. TMDSf (rxn11007), EC 2.1.1.45
   5-10-Methylenetetrahydrofolate + dUMP + FMNH2 <-> FMN + Tetrahydrofolate + dTMP  (cytosol)

91. 5,6,7,8-Tetrahydrofolate:NAD+ oxidoreductase (rxn00685), EC 1.5.1.3
   NAD + Tetrahydrofolate -> NADH + 3 H+ + Folate  (cytosol)

92. 5,6,7,8-Tetrahydrofolate:NADP+ oxidoreductase (rxn00687), EC 1.5.1.3
   NADP + Tetrahydrofolate -> NADPH + 3 H+ + Folate  (cytosol)

93. Hypothetical enzyme (rxn13147)
   H2O + Pyruvate + Glyceraldehyde3-phosphate -> Phosphate + CO2 + 1-Deoxy-D-xylulose  (cytosol)

94. thiazole synthesis from xylulose (rxn10816)
   L-Tyrosine + L-Cysteine + 1-Deoxy-D-xylulose -> H2O + CO2 + NH3 + Pyruvate + 2 H+ + 4-Methyl-5--2-hydroxyethyl-thiazole + 4-Hydroxy-benzylalcohol  (cytosol)

95. rxn90004, EC 2.7.1.40
   Pyruvate + dCTP <-> Phosphoenolpyruvate + dCDP  (cytosol)

96. UTP:pyruvate O2-phosphotransferase (rxn00460), EC 2.7.1.40
   UDP + Phosphoenolpyruvate -> Pyruvate + UTP  (cytosol)

97. rxn90005, EC 2.7.1.40
   Pyruvate + TTP <-> Phosphoenolpyruvate + dTDP  (cytosol)

98. ITP:pyruvate O2-phosphotransferase (rxn00517), EC 2.7.1.40
   Phosphoenolpyruvate + IDP -> Pyruvate + ITP  (cytosol)

99. ITP:D-fructose-6-phosphate 1-phosphotransferase (rxn00557), EC 2.7.1.11
   ITP + D-fructose-6-phosphate -> IDP + D-fructose-1,6-bisphosphate  (cytosol)

100. adentylate kinase (ITP) (rxn08067), EC 2.7.4.3
   AMP + ITP <-> ADP + IDP  (cytosol)

101. ITP:Sedoheptulose 7-phosphate 1-phosphotransferase (rxn01348), EC 2.7.1.11
   ITP + Sedoheptulose7-phosphate -> IDP + Sedoheptulose 1,7-bisphosphate  (cytosol)

102. UTP:D-fructose-6-phosphate 1-phosphotransferase (rxn00556), EC 2.7.1.11
   UTP + D-fructose-6-phosphate -> UDP + D-fructose-1,6-bisphosphate  (cytosol)

103. UTP:Sedoheptulose 7-phosphate 1-phosphotransferase (rxn01347), EC 2.7.1.11
   UTP + Sedoheptulose7-phosphate -> UDP + Sedoheptulose 1,7-bisphosphate  (cytosol)

104. UDP-N-acetylglucosamine diphosphorylase (rxn09486), EC 2.7.7.23
   UTP + N-Acetyl-D-glucosamine1-phosphate <-> PPi + UDP-N-acetyl-D-galactosamine  (cytosol)

105. 4-hydroxy-benzyl-alcohol dehydrogenase (rxn12239)
   NAD + 4-Hydroxy-benzylalcohol <-> NADH + H+ + p-Hydroxybenzaldehyde  (cytosol)

106. CTP:Sedoheptulose 7-phosphate 1-phosphotransferase (rxn01346), EC 2.7.1.11
   CTP + Sedoheptulose7-phosphate -> CDP + Sedoheptulose 1,7-bisphosphate  (cytosol)

107. CDP-diacylglycerol synthetase (n-C12:0) (rxn08306), EC 2.7.7.41
   CTP + 1,2-didodecanoyl-sn-glycerol 3-phosphate <-> PPi + CDP-1,2-didodecanoylglycerol  (cytosol)

108. Phosphatidylglycerol synthase (n-C12:0) (rxn09108), EC 2.7.8.5
   Glycerol-3-phosphate + CDP-1,2-didodecanoylglycerol <-> CMP + Phosphatidylglycerophosphate didodecanoyl  (cytosol)

109. CDP-diacylglycerol synthetase (n-C14:0) (rxn08307), EC 2.7.7.41
   CTP + 1,2-ditetradecanoyl-sn-glycerol 3-phosphate <-> PPi + CDP-1,2-ditetradecanoylglycerol  (cytosol)

110. Phosphatidylglycerol synthase (n-C14:0) (rxn09109), EC 2.7.8.5
   Glycerol-3-phosphate + CDP-1,2-ditetradecanoylglycerol <-> CMP + Phosphatidylglycerophosphate ditetradecanoyl  (cytosol)

111. CDP-diacylglycerol synthetase (n-C14:1) (rxn08308), EC 2.7.7.41
   CTP + 1,2-ditetradec-7-enoyl-sn-glycerol 3-phosphate <-> PPi + CDP-1,2-ditetradec-7-enoylglycerol  (cytosol)

112. Phosphatidylglycerol synthase (n-C14:1) (rxn09110), EC 2.7.8.5
   Glycerol-3-phosphate + CDP-1,2-ditetradec-7-enoylglycerol <-> CMP + Phosphatidylglycerophosphate ditetradec-7-enoyl  (cytosol)

113. CDP-diacylglycerol synthetase (n-C16:0) (rxn08309), EC 2.7.7.41
   CTP + 1,2-dihexadecanoyl-sn-glycerol 3-phosphate <-> PPi + CDP-1,2-dihexadecanoylglycerol  (cytosol)

114. Phosphatidylglycerol synthase (n-C16:0) (rxn09111), EC 2.7.8.5
   Glycerol-3-phosphate + CDP-1,2-dihexadecanoylglycerol -> CMP + Phosphatidylglycerophosphate dihexadecanoyl  (cytosol)

115. CDP-diacylglycerol synthetase (n-C16:1) (rxn08310), EC 2.7.7.41
   CTP + 1,2-dihexadec-9-enoyl-sn-glycerol 3-phosphate <-> PPi + CDP-1,2-dihexadec-9-enoylglycerol  (cytosol)

116. Phosphatidylglycerol synthase (n-C16:1) (rxn09112), EC 2.7.8.5
   Glycerol-3-phosphate + CDP-1,2-dihexadec-9-enoylglycerol <-> CMP + Phosphatidylglycerophosphate dihexadec-9-enoyl  (cytosol)

117. CDP-diacylglycerol synthetase (n-C18:1) (rxn08312), EC 2.7.7.41
   CTP + 1,2-dioctadec-11-enoyl-sn-glycerol 3-phosphate <-> PPi + CDP-1,2-dioctadec-11-enoylglycerol  (cytosol)

118. Phosphatidylglycerol synthase (n-C18:1) (rxn09114), EC 2.7.8.5
   Glycerol-3-phosphate + CDP-1,2-dioctadec-11-enoylglycerol <-> CMP + Phosphatidylglycerophosphate dioctadec-11-enoyl  (cytosol)

119. ribonucleoside-triphosphate reductase (CTP) (flavodoxin) (rxn09237)
   CTP + flavodoxin (reduced) <-> H2O + dCTP + flavodoxin (oxidized)  (cytosol)

120. flavodoxin reductase (NADPH) (rxn08519), EC 1.18.1.2
   NADPH + H+ + flavodoxin (oxidized) <-> NADP + flavodoxin (reduced)  (cytosol)

121. ribonucleoside-triphosphate reductase (ATP) (flavodoxin) (rxn09235)
   ATP + flavodoxin (reduced) <-> H2O + dATP + flavodoxin (oxidized)  (cytosol)

122. rxn90003, EC 2.7.2.3
   H+ + dATP + 3-Phosphoglycerate <-> dADP + 1,3-Bisphospho-D-glycerate  (cytosol)

123. rxn90002, EC 2.7.2.3
   H+ + 3-Phosphoglycerate + dGTP <-> 1,3-Bisphospho-D-glycerate + dGDP  (cytosol)

124. mevalonate kinase (ctp) (rxn09616), EC 2.7.1.36
   CTP + Mevalonic acid -> CDP + 5-phosphomevalonate  (cytosol)

125. phosphopantothenate-cysteine ligase (rxn10003), EC 6.3.2.5
   CTP + L-Cysteine + 4-phosphopantothenate -> Phosphate + H+ + CDP + (R)-4'-Phosphopantothenoyl-L-cysteine  (cytosol)

126. D-Glucose-6-phosphate ketol-isomerase (rxn00558), EC 5.3.1.9
   D-glucose-6-phosphate <-> D-fructose-6-phosphate  (cytosol)

127. Glycerophosphodiester glycerophosphohydrolase (rxn00622), EC 3.1.4.46
   H2O + Glycerophosphodiester -> Alcohol + Glycerol-3-phosphate  (cytosol)

128. glycerol-3-phosphate acyltransferase (C12:0) (rxn08546), EC 2.3.1.15
   Glycerol-3-phosphate + Dodecanoyl-ACP -> ACP + 1-dodecanoyl-sn-glycerol 3-phosphate  (cytosol)

129. 1-tetradec-7-enoyl-sn-glycerol 3-phosphate O-acyltransferase (n-C14:1) (rxn08085), EC 2.3.1.51
   Tetradecenoyl-ACP + 1-tetradec-7-enoyl-sn-glycerol 3-phosphate <-> ACP + 1,2-ditetradec-7-enoyl-sn-glycerol 3-phosphate  (cytosol)

130. 1-octadec-7-enoyl-sn-glycerol 3-phosphate O-acyltransferase (n-C18:1) (rxn08089), EC 2.3.1.51
   Octadecenoyl-ACP + 1-octadec-11-enoyl-sn-glycerol 3-phosphate <-> ACP + 1,2-dioctadec-11-enoyl-sn-glycerol 3-phosphate  (cytosol)

131. glycerol-3-phosphate acyltransferase (C14:1) (rxn08548), EC 2.3.1.15
   Glycerol-3-phosphate + Tetradecenoyl-ACP <-> ACP + 1-tetradec-7-enoyl-sn-glycerol 3-phosphate  (cytosol)

132. glycerol-3-phosphate acyltransferase (C18:1) (rxn08552), EC 2.3.1.15
   Glycerol-3-phosphate + Octadecenoyl-ACP <-> ACP + 1-octadec-11-enoyl-sn-glycerol 3-phosphate  (cytosol)

133. b-ketoacyl synthetase (Iso-C13:0) (rxn13666), EC 2.3.1.41
   6 NADPH + 9 H+ + 3 Malonyl-acyl-carrierprotein- + Iso-C7:0 ACP <-> 3 H2O + 6 NADP + 3 CO2 + 3 ACP + Iso-C13:0 ACP  (cytosol)

134. b-ketoacyl synthetase (Iso-C14:0) (rxn13667), EC 2.3.1.41
   8 NADPH + 12 H+ + 4 Malonyl-acyl-carrierprotein- + Iso-C6:0 ACP <-> 4 H2O + 8 NADP + 4 CO2 + 4 ACP + Iso-C14:0 ACP  (cytosol)

135. b-ketoacyl synthetase (Iso-C15:0) (rxn13668), EC 2.3.1.41
   8 NADPH + 12 H+ + 4 Malonyl-acyl-carrierprotein- + Iso-C7:0 ACP <-> 4 H2O + 8 NADP + 4 CO2 + 4 ACP + iso-C15:0 ACP  (cytosol)

136. b-ketoacyl synthetase (C15:0) (rxn13669), EC 2.3.1.41
   10 NADPH + 15 H+ + 5 Malonyl-acyl-carrierprotein- + Fatty Acid (n-C5:0 ACP) <-> 5 H2O + 10 NADP + 5 CO2 + 5 ACP + pentadecanoyl-ACP (n-C15:0ACP)  (cytosol)

137. b-ketoacyl synthetase (Iso-C16:0) (rxn13671), EC 2.3.1.41
   10 NADPH + 15 H+ + 5 Malonyl-acyl-carrierprotein- + Iso-C6:0 ACP <-> 5 H2O + 10 NADP + 5 CO2 + 5 ACP + Iso-C16:0 ACP  (cytosol)

138. b-ketoacyl synthetase (Iso-C17:0) (rxn13672), EC 2.3.1.41
   10 NADPH + 15 H+ + 5 Malonyl-acyl-carrierprotein- + Iso-C7:0 ACP <-> 5 H2O + 10 NADP + 5 CO2 + 5 ACP + Iso-C17:0 ACP  (cytosol)

139. b-ketoacyl synthetase (C17:0) (rxn13673), EC 2.3.1.41
   12 NADPH + 18 H+ + 6 Malonyl-acyl-carrierprotein- + Fatty Acid (n-C5:0 ACP) <-> 6 H2O + 12 NADP + 6 CO2 + 6 ACP + heptadecanoyl-ACP (n-C17:0ACP)  (cytosol)

140. Lysophospholipase L1 (2-acylglycerophosphotidate, n-C18:1) (periplasm) (rxn08802), EC 3.1.1.5
   H2O + 1-octadec-11-enoyl-sn-glycerol 3-phosphate -> H+ + Glycerol-3-phosphate + octadecenoate  (cytosol)

141. glycerol-3-phosphate acyltransferase (C14:0) (rxn08547), EC 2.3.1.15
   Glycerol-3-phosphate + Myristoyl-ACP -> ACP + 1-tetradecanoyl-sn-glycerol 3-phosphate  (cytosol)

142. 1-tetradecanoyl-sn-glycerol 3-phosphate O-acyltransferase (n-C14:0) (rxn08084), EC 2.3.1.51
   Myristoyl-ACP + 1-tetradecanoyl-sn-glycerol 3-phosphate -> ACP + 1,2-ditetradecanoyl-sn-glycerol 3-phosphate  (cytosol)

143. Lysophospholipase L1 (2-acylglycerophosphotidate, n-C14:0) (periplasm) (rxn08797), EC 3.1.1.5
   H2O + 1-tetradecanoyl-sn-glycerol 3-phosphate -> H+ + Glycerol-3-phosphate + Myristic acid  (cytosol)

144. glycerol-3-phosphate acyltransferase (C16:0) (rxn08549), EC 2.3.1.15
   Glycerol-3-phosphate + Palmitoyl-ACP -> ACP + 1-hexadecanoyl-sn-glycerol 3-phosphate  (cytosol)

145. 1-hexadecanoyl-sn-glycerol 3-phosphate O-acyltransferase (n-C16:0) (rxn08086), EC 2.3.1.51
   Palmitoyl-ACP + 1-hexadecanoyl-sn-glycerol 3-phosphate -> ACP + 1,2-dihexadecanoyl-sn-glycerol 3-phosphate  (cytosol)

146. Lysophospholipase L1 (2-acylglycerophosphotidate, n-C16:0) (periplasm) (rxn08799), EC 3.1.1.5
   H2O + 1-hexadecanoyl-sn-glycerol 3-phosphate -> H+ + Glycerol-3-phosphate + Palmitate  (cytosol)

147. glycerol-3-phosphate acyltransferase (C16:1) (rxn08550), EC 2.3.1.15
   Glycerol-3-phosphate + Hexadecenoyl-ACP -> ACP + 1-hexadec-9-enoyl-sn-glycerol 3-phosphate  (cytosol)

148. 1-hexadec-7-enoyl-sn-glycerol 3-phosphate O-acyltransferase (n-C16:1) (rxn08087), EC 2.3.1.51
   Hexadecenoyl-ACP + 1-hexadec-9-enoyl-sn-glycerol 3-phosphate -> ACP + 1,2-dihexadec-9-enoyl-sn-glycerol 3-phosphate  (cytosol)

149. Lysophospholipase L1 (2-acylglycerophosphotidate, n-C16:1) (periplasm) (rxn08800), EC 3.1.1.5
   H2O + 1-hexadec-9-enoyl-sn-glycerol 3-phosphate -> H+ + Glycerol-3-phosphate + hexadecenoate  (cytosol)

150. glycerol-3-phosphate acyltransferase (C18:0) (rxn08551), EC 2.3.1.15
   Glycerol-3-phosphate + Octadecanoyl-ACP -> ACP + 1-octadecanoyl-sn-glycerol 3-phosphate  (cytosol)

151. 1-octadecanoyl-sn-glycerol 3-phosphate O-acyltransferase (n-C18:0) (rxn08088), EC 2.3.1.51
   Octadecanoyl-ACP + 1-octadecanoyl-sn-glycerol 3-phosphate -> ACP + 1,2-dioctadecanoyl-sn-glycerol 3-phosphate  (cytosol)

152. Lysophospholipase L1 (2-acylglycerophosphotidate, n-C18:0) (periplasm) (rxn08801), EC 3.1.1.5
   H2O + 1-octadecanoyl-sn-glycerol 3-phosphate -> H+ + Glycerol-3-phosphate + ocdca  (cytosol)

153. palmitoyl-glycerol-3-phosphate O-acyltransferase (rxn10202), EC 2.3.1.15
   Glycerol-3-phosphate + Palmitoyl-CoA -> CoA + 1-hexadecanoyl-sn-glycerol 3-phosphate  (cytosol)

154. palmitoyl-1-acylglycerol-3-phosphate O-acyltransferase (rxn10211), EC 2.3.1.51
   Palmitoyl-CoA + 1-hexadecanoyl-sn-glycerol 3-phosphate -> CoA + 1,2-dihexadecanoyl-sn-glycerol 3-phosphate  (cytosol)

155. myristoyl-glycerol-3-phosphate O-acyltransferase (rxn10203), EC 2.3.1.15
   Glycerol-3-phosphate + Myristoyl-CoA -> CoA + 1-tetradecanoyl-sn-glycerol 3-phosphate  (cytosol)

156. myristoyl-1-acylglycerol-3-phosphate O-acyltransferase (rxn10212), EC 2.3.1.51
   Myristoyl-CoA + 1-tetradecanoyl-sn-glycerol 3-phosphate -> CoA + 1,2-ditetradecanoyl-sn-glycerol 3-phosphate  (cytosol)

157. Lysophospholipase L1 (2-acylglycerophosphotidate, n-C14:1) (periplasm) (rxn08798), EC 3.1.1.5
   H2O + 1-tetradec-7-enoyl-sn-glycerol 3-phosphate -> H+ + Glycerol-3-phosphate + tetradecenoate  (cytosol)

158. fatty-acid-CoA ligase (tetradecenoate transport via vectoral Co-A coupling) (rxn08451), EC 6.2.1.3
   ATP + CoA + H+ + tetradecenoate -> PPi + AMP + Tetradecenoyl-CoA  (cytosol)

159. 1-tetradecanoyl-sn-glycerol 3-phosphate O-acyltransferase (n-C12:0) (rxn08083), EC 2.3.1.51
   Dodecanoyl-ACP + 1-dodecanoyl-sn-glycerol 3-phosphate -> ACP + 1,2-didodecanoyl-sn-glycerol 3-phosphate  (cytosol)

160. Lysophospholipase L1 (2-acylglycerophosphotidate, n-C12:0) (periplasm) (rxn08796), EC 3.1.1.5
   H2O + 1-dodecanoyl-sn-glycerol 3-phosphate -> H+ + Glycerol-3-phosphate + ddca  (cytosol)

161. fatty-acid-CoA ligase (dodecanoate transport via vectoral Co-A coupling) (rxn08449), EC 6.2.1.3
   ATP + CoA + H+ + ddca -> PPi + AMP + Lauroyl-CoA  (cytosol)

162. sn-Glycero-3-phospho-1-inositol glycerophosphohydrolase (rxn00889), EC 3.1.4.44, 3.1.4.46
   H2O + sn-glycero-3-Phospho-1-inositol -> Glycerol-3-phosphate + L-Inositol  (cytosol)

163. S-(5-deoxy-D-ribos-5-yl)-L-homocysteine homocysteine-lyase (rxn00955), EC 4.4.1.21
   H2O + S-Ribosylhomocysteine -> D-Ribose + Homocysteine  (cytosol)

164. Lactose 6-phosphate galactohydrolase (rxn01228), EC 3.2.1.23
   H2O + Lactose-6-phosphate -> Phosphate + H+ + LACT  (cytosol)

165. Lactose galactohydrolase (rxn00816), EC 3.2.1.108, 3.2.1.23
   H2O + LACT -> D-Glucose + Galactose  (cytosol)

166. Amylomaltase (maltohexaose) (rxn08129), EC 2.4.1.25
   Maltose + Maltohexaose <-> D-Glucose + Maltoheptaose  (cytosol)

167. Glucokinase (rxn09502), EC 2.7.1.2
   ATP + D-Glucose -> ADP + beta-D-Glucose 6-phosphate  (cytosol)

168. beta-glucosidase (methyl-alpha-D-glucoside) (rxn09978), EC 3.2.1.21
   H2O + alpha-Methyl-D-glucoside <-> D-Glucose + Methanol  (cytosol)

169. beta-glucosidase (rxn09979), EC 3.2.1.21
   H2O + beta-Methylglucoside <-> D-Glucose + Methanol  (cytosol)

170. aldose-1-epimerase (rxn08582), EC 5.1.3.3
   beta D-Galactose <-> Galactose  (cytosol)

171. N-Acyl-O-acetylneuraminate O-acetylesterase (rxn01321), EC 3.1.1.53
   H2O + N-Acetyl-O-acetylneuraminate -> Acetate + H+ + Neu5Ac  (cytosol)

172. Pyrimidine-5'-nucleotide phosphoribo(deoxyribo)hydrolase (rxn01562), EC 3.2.2.10
   H2O + Pyrimidine 5'-nucleotide -> 3 H+ + ribose-5-phosphate + Pyrimidine  (cytosol)

173. D-Sedoheptulose-7-phosphate:thiamin diphosphate (rxn04678), EC 2.2.1.1
   TPP + Sedoheptulose7-phosphate <-> ribose-5-phosphate + 2-(1,2-Dihydroxyethyl)-TPP  (cytosol)

174. D-xylulose-5-phosphate:thiamin diphosphate (rxn04676), EC 2.2.1.1, 2.2.1.3
   TPP + D-Xylulose5-phosphate <-> Glyceraldehyde3-phosphate + 2-(1,2-Dihydroxyethyl)-TPP  (cytosol)

175. Pyrimidine-nucleoside:orthophosphate alpha-D-ribosyltransferase (rxn01650), EC 2.4.2.2
   Phosphate + N-D-Ribosylpyrimidine <-> Pyrimidine + Ribose 1-phosphate  (cytosol)

176. Purine nucleoside:orthophosphate ribosyltransferase (rxn01684), EC 2.4.2.1
   Phosphate + H+ + Nebularine <-> Purine + Ribose 1-phosphate  (cytosol)

177. Cyclopentanol:NAD+ oxidoreductase (rxn01855), EC 1.1.1.163
   NADH + H+ + Cyclopentanone -> NAD + Cyclopentanol  (cytosol)

178. 2-Acyl-sn-glycero-3-phosphocholine acylhydrolase (rxn01982), EC 3.1.1.5
   H2O + 3-Lysolecithin -> Carboxylic acid + H+ + Glycerophosphocholine  (cytosol)

179. (R)-10-Hydroxystearate 10-hydro-lyase (rxn02023), EC 4.2.1.53
   H2O + Oleate -> (R)-10-Hydroxystearate  (cytosol)

180. dTDPglucose 4-epimerase (rxn02138), EC 5.1.3.2
   dTDPglucose <-> dTDP-galactose  (cytosol)

181. Galactosylglycerol galactohydrolase (rxn02581), EC 3.2.1.23
   H2O + Galactosylglycerol -> Glycerol + Galactose  (cytosol)

182. (S,S)-Butane-2,3-diol:NAD+ oxidoreductase (rxn02632), EC 1.1.1.76
   NAD + (S,S)-2,3-Butanediol <-> NADH + H+ + (S)-Acetoin  (cytosol)

183. N-Acetylmuramoyl-Ala amidohydrolase (rxn02875), EC 3.5.1.28
   H2O + N-Acetylmuramoyl-Ala <-> L-Alanine + N-Acetyl-D-muramoate  (cytosol)

184. N-Acetylmuramoyl-Ala amidohydrolase (rxn14346), EC 3.5.1.28
   H2O + N-Acetylmuramoyl-Ala <-> L-Alanine + N-Acetylmuramate  (cytosol)

185. Trihexosylceramide N-acetylhexosaminohydrolase (rxn02922), EC 3.2.1.52
   H2O + Globoside -> N-Acetyl-D-chondrosamine + Trihexosylceramide  (cytosol)

186. 3-Phospho-D-erythronate hydro-lyase (rxn02936), EC 4.2.1.11
   3-Phospho-D-erythronate <-> H2O + Phosphoenol-4-deoxy-3-tetrulosonate  (cytosol)

187. Glycodeoxycholate amidohydrolase (rxn03094), EC 3.5.1.24
   H2O + Glycodeoxycholate <-> Glycine + Deoxycholate  (cytosol)

188. aminopeptidase (pro-gly) (rxn08133), EC 3.4.11.2
   H2O + L-Prolinylglycine <-> Glycine + L-Proline  (cytosol)

189. acetyl-phosphate ammonia:thioredoxin disulfide (rxn11676), EC 1.21.4.2
   Phosphate + Glycine + 2 H+ + trdrd -> H2O + NH3 + Acetylphosphate + trdox  (cytosol)

190. acetyl-phosphate methylamine:thioredoxin disulfide (rxn11677), EC 1.21.4.3
   H2O + Methanamine + Acetylphosphate + trdox <-> Phosphate + 2 H+ + Sarcosine + trdrd  (cytosol)

191. cysteine synthase (Thiosulfate) (rxn05733), EC 4.2.99.8, 2.5.1.47, 2.5.1.49
   H2S2O3 + O-Acetyl-L-serine + trdrd -> Acetate + Sulfite + L-Cysteine + trdox  (cytosol)

192. 2'-Deoxyribonucleoside triphosphate:oxydized-thioredoxin (rxn06648), EC 1.17.4.2
   Ribonucleoside triphosphate + trdrd -> H2O + 2'-Deoxyribonucleoside triphosphate + trdox  (cytosol)

193. acetyl-phosphate trimethylamine:thioredoxin disulfide (rxn11678), EC 1.21.4.4
   Phosphate + 2 H+ + BET + trdrd -> H2O + Acetylphosphate + (CH3)3N + trdox  (cytosol)

194. proline oxidase (rxn13741), EC 1.5.1.2
   L-Proline + Ubiquinone-8 -> H+ + 1-Pyrroline-5-carboxylate + Ubiquinol-8  (cytosol)

195. Taurodeoxycholate amidohydrolase (rxn03095), EC 3.5.1.24
   H2O + Taurodeoxycholate <-> Taurine + Deoxycholate  (cytosol)

196. 1-(1-Alkenyl)-sn-glycero-3-phosphocholine acylhydrolase (rxn03102), EC 3.1.1.5
   H2O + 1-Alkenylglycerophosphocholine -> H+ + Glycerophosphocholine + Alkenate  (cytosol)

197. UDPgalactose:beta-D-galactosyl-1,4-N-acetyl-D-glucosamine (rxn03123), EC 2.4.1.87
   UDP-galactose + N-Acetyllactosamine <-> UDP + alpha-D-Galactosyl-1,3-beta-D-galactosyl-1,4-N-acetyl-D-glucosamine  (cytosol)

198. UDPgalactose:beta-D-galactosyl-beta-1,4-N-acetyl-D-glucosaminyl- (rxn03158), EC 2.4.1.87
   UDP-galactose + beta-D-Galactosyl-beta-1,4-N-acetyl-D-glucosaminylglycopeptide <-> UDP + alpha-D-Galactosyl-1,3-D-galactosylbeta-1,4-N-acetyglucosaminyl- glycopeptide  (cytosol)

199. ATP:L-methione S-adenosyltransferase (rxn03264), EC 2.5.1.6
   H2O + ATP + Selenomethionine <-> Phosphate + PPi + Se-Adenosylselenomethionine  (cytosol)

200. rxn03282, EC 1.1.1.1
   NAD + 5beta-Cholestane-3alpha,7alpha,26-triol <-> NADH + H+ + 3alpha,7alpha-Dihydroxy-5beta-cholestan-26-al  (cytosol)

201. Selenocystathionine Lysteine-lyase (deaminating) (rxn03374), EC 4.4.1.1
   H2O + Selenocystathionine <-> NH3 + 2-Oxobutyrate + Selenocysteine  (cytosol)

202. Se-Adenosylselenohomocysteine hydrolase (rxn03378), EC 3.3.1.1
   H2O + Se-Adenosylselenohomocysteine <-> Adenosine + Selenohomocysteine  (cytosol)

203. Undecaprenyl-diphospho-N-acetylmuramoyl-(N-acetylglucosamine)- (rxn03409), EC 6.3.1.2
   ATP + NH3 + Undecaprenyl-diphospho-N-acetylmuramoyl--N-acetylglucosamine-L-ala-D-glu-meso-2-6-diaminopimeloyl-D-ala-D-ala -> ADP + Phosphate + H+ + Undecaprenyl-diphospho-N-acetylmuramoyl-(N-acetylglucosamine)-L-alanyl-D-glutaminyl-meso-2,6-diaminopimeloyl-D-alanyl-D-alanine  (cytosol)

204. L-Alanyl-tRNA:UDP-N-acetylmuramoyl-L-alanyl-D-glutamyl-L-lysyl-D- (rxn06838), EC 2.3.2.10
   Undecaprenyl-diphospho-N-acetylmuramoyl-(N-acetylglucosamine)-L-alanyl-D-glutaminyl-meso-2,6-diaminopimeloyl-D-alanyl-D-alanine + 5 Glycyl-tRNA(Gly) -> 5 H+ + Undecaprenyl-diphospho-N-acetylmuramoyl-(N-acetylglucosamine)-L- alanyl-D-glutaminyl-meso-2,6-diaminopimeloyl-(glycyl)5-D-alanyl-D- alanine + 5 tRNA(Gly)  (cytosol)

205. L-Alanyl-tRNA:UDP-N-acetylmuramoyl-L-alanyl-D-glutamyl-L-lysyl-D- (rxn06837), EC 2.3.2.10
   4 H+ + Undecaprenyl-diphospho-N-acetylmuramoyl-(N-acetylglucosamine)-L- alanyl-D-isoglutaminyl-L-lysyl-(glycyl)5-D-alanyl-D-alanine + 5 tRNA(Gly) -> Undecaprenyl-diphospho-N-acetylmuramoyl-(N-acetylglucosamine)-L-alanyl-D-isoglutaminyl-L-lysyl-D-alanyl-D-alanine + 5 Glycyl-tRNA(Gly)  (cytosol)

206. L-Alanyl-tRNA:UDP-N-acetylmuramoyl-L-alanyl-D-glutamyl-L-lysyl-D- (rxn06836), EC 2.3.2.10
   Undecaprenyl-diphospho-N-acetylmuramoyl-(N-acetylglucosamine)-L-alanyl-D-glutaminyl-L-lysyl-D-alanyl-D-alanine + 5 Glycyl-tRNA(Gly) -> 5 H+ + Undecaprenyl-diphospho-N-acetylmuramoyl-(N-acetylglucosamine)-L- alanyl-D-glutaminyl-L-lysyl-(glycyl)5-D-alanyl-D-alanine + 5 tRNA(Gly)  (cytosol)

207. Gal-beta1->3GalNAc-beta1->4Gal-beta1->4Glc-beta1->1'Cer (rxn03462), EC 3.2.1.23
   H2O + GA1 -> Galactose + GA2  (cytosol)